Riboflavin biosynthesis in Albimonas pacifica

Class: Cofactor biosynthesis. Proteins placed by automatic annotation (unreviewed entries).

Sub-pathway: 2-hydroxy-3-oxobutyl phosphate from D-ribulose 5-phosphate
Step 1 of 1: 3,4-dihydroxy-2-butanone-4-phosphate synthase (EC 4.1.99.12). Genes: ribB (SAMN05216258_11636, A0A1I3PC39)
  D-ribulose 5-phosphate = (2S)-2-hydroxy-3-oxobutyl phosphate + formate + H(+) [RHEA:18457]

Sub-pathway: 5-amino-6-(D-ribitylamino)uracil from GTP
Step 1 of 4: GTP cyclohydrolase II (EC 3.5.4.25). Genes: ribA (SAMN05216258_104400, A0A1I3FN71)
  GTP + 4 H2O = 2,5-diamino-6-hydroxy-4-(5-phosphoribosylamino)-pyrimidine + formate + 2 phosphate + 3 H(+) [RHEA:23704]
Step 2 of 4: diaminohydroxyphosphoribosylaminopyrimidine deaminase (EC 3.5.4.26); 5-amino-6-(5-phosphoribosylamino)uracil reductase (EC 1.1.1.193). Genes: SAMN05216258_106253 (A0A1I3HZH0)
  2,5-diamino-6-hydroxy-4-(5-phosphoribosylamino)-pyrimidine + H2O + H(+) = 5-amino-6-(5-phospho-D-ribosylamino)uracil + NH4(+) [RHEA:21868]
  5-amino-6-(5-phospho-D-ribitylamino)uracil + NADP(+) = 5-amino-6-(5-phospho-D-ribosylamino)uracil + NADPH + H(+) [RHEA:17845]

Sub-pathway: riboflavin from 2-hydroxy-3-oxobutyl phosphate and 5-amino-6-(D-ribitylamino)uracil
Step 1 of 2: 6,7-dimethyl-8-ribityllumazine synthase (EC 2.5.1.78). Genes: ribH (SAMN05216258_10365, A0A1I3DX87), ribH (SAMN05216258_11635, A0A1I3PCL4)
  (2S)-2-hydroxy-3-oxobutyl phosphate + 5-amino-6-(D-ribitylamino)uracil = 6,7-dimethyl-8-(1-D-ribityl)lumazine + phosphate + 2 H2O + H(+) [RHEA:26152]
